One subsystem of EMBL GEMs Buchnera aphidicola Cinara pseudotaxifoliae BCipseudotaxifoliae, a genome-scale metabolic model of Buchnera aphidicola Cinara pseudotaxifoliae BCipseudotaxifoliae: 39 reactions.
The model file names no subsystems; reactions are grouped by the subsystem or pathway that their identifiers have in BiGG, VMH, KEGG or MetaCyc, so a group may be only a fragment of its pathway.

reaction | equation | compartment | EC | gene rule | PMID
4-hydroxy-L-threonine transport | 4-Hydroxy-L-threonine [extracellular space] <-> 4-Hydroxy-L-threonine [periplasm] | several | - | - | -
Adenosine transport in via proton symport | Adenosine [extracellular space] + H+ [extracellular space] -> Adenosine [cytosol] + H+ [cytosol] | several | - | - | -
L aspartate reversible transport via proton symport | L-Aspartate [extracellular space] + H+ [extracellular space] <-> L-Aspartate [cytosol] + H+ [cytosol] | several | - | - | -
Beta Alanine transport in via proton symport | Beta-Alanine [extracellular space] + H+ [extracellular space] -> Beta-Alanine [cytosol] + H+ [cytosol] | several | - | - | -
Citrulline reversible transport via proton symport | H+ [extracellular space] + L-Citrulline [extracellular space] <-> L-Citrulline [cytosol] + H+ [cytosol] | several | - | - | -
Citrate transport in via Mg complex | Citrate [extracellular space] + H+ [extracellular space] + Magnesium [extracellular space] -> Citrate [cytosol] + H+ [cytosol] + Magnesium [cytosol] | several | - | - | -
Chloride transport via proton antiport (2:1) (periplasm) | H+ [cytosol] + 2 Chloride [extracellular space] <-> 2 Chloride [cytosol] + H+ [extracellular space] | several | - | - | -
CMP transport inout via proton symport | CMP [extracellular space] + H+ [extracellular space] <-> CMP [cytosol] + H+ [cytosol] | several | - | - | -
COAt | CoA [extracellular space] <-> CoA [cytosol] | several | - | - | -
Copper transport via ABC system | ATP [cytosol] + H2O [cytosol] + Cu2+ [extracellular space] -> ADP [cytosol] + Cu2+ [cytosol] + H+ [cytosol] + Phosphate [cytosol] | several | 3.6.3.4 | - | -
Cys Gly transport in via symport | Cys-Gly [extracellular space] + H+ [extracellular space] -> Cys-Gly [cytosol] + H+ [cytosol] | several | - | - | -
L cystine transport via ABC system | ATP [cytosol] + H2O [cytosol] + L-Cystathionine [extracellular space] -> ADP [cytosol] + L-Cystathionine [cytosol] + H+ [cytosol] + Phosphate [cytosol] | several | - | - | -
D-alanine transport via proton symport | D-Alanine [extracellular space] + H+ [extracellular space] <-> D-Alanine [cytosol] + H+ [cytosol] | several | - | - | -
Dodecanoate transport via proton symport | Dodecanoate (n-C12:0) [periplasm] + H+ [periplasm] -> Dodecanoate (n-C12:0) [cytosol] + H+ [cytosol] | several | - | - | -
DTMP transport inout via proton symport | DTMP [extracellular space] + H+ [extracellular space] <-> DTMP [cytosol] + H+ [cytosol] | several | - | - | -
Folate transport via proton simport | H+ [extracellular space] + Folate [extracellular space] <-> H+ [cytosol] + Folate [cytosol] | several | - | - | -
Fumarate reversible transport via symport | Fumarate [extracellular space] + H+ [extracellular space] <-> Fumarate [cytosol] + H+ [cytosol] | several | - | - | -
Galactitol transport via PEP:Pyr PTS | Phosphoenolpyruvate [cytosol] + Galactitol [extracellular space] -> Galactitol 1-phosphate [cytosol] + Pyruvate [cytosol] | several | - | - | -
D-glucose transport via PEP:Pyr PTS | Phosphoenolpyruvate [cytosol] + D-Glucose [extracellular space] -> D-Glucose 6-phosphate [cytosol] + Pyruvate [cytosol] | several | - | - | -
GMP transport inout via proton symport | GMP [extracellular space] + H+ [extracellular space] <-> GMP [cytosol] + H+ [cytosol] | several | - | - | -
L histidine reversible transport via proton symport | H+ [extracellular space] + L-Histidine [extracellular space] <-> H+ [cytosol] + L-Histidine [cytosol] | several | - | - | -
Inositol transport in via proton symport | H+ [extracellular space] + Myo-Inositol [extracellular space] <-> H+ [cytosol] + Myo-Inositol [cytosol] | several | - | - | -
L leucine reversible transport via proton symport | H+ [extracellular space] + L-Leucine [extracellular space] <-> H+ [cytosol] + L-Leucine [cytosol] | several | - | - | -
Manganese transport in via proton symport | H+ [extracellular space] + Mn2+ [extracellular space] -> H+ [cytosol] + Mn2+ [cytosol] | several | - | - | -
Nitrite transport in via proton symport, reversible | H+ [extracellular space] + Nitrite [extracellular space] <-> H+ [cytosol] + Nitrite [cytosol] | several | - | - | -
Nitrate transport in via proton symport | H+ [extracellular space] + Nitrate [extracellular space] -> H+ [cytosol] + Nitrate [cytosol] | several | - | - | -
Octadecanoate transport via proton symport | H+ [periplasm] + Octadecanoate (n-C18:0) [periplasm] -> H+ [cytosol] + Octadecanoate (n-C18:0) [cytosol] | several | - | - | -
Octadecenoate transport via proton symport | H+ [periplasm] + Octadecenoate (n-C18:1) [periplasm] -> H+ [cytosol] + Octadecenoate (n-C18:1) [cytosol] | several | - | - | -
Pdima translocase | Phthiocerol dimycocerosate A (Mtb) [cytosol] -> Phthiocerol dimycocerosate A (Mtb) [extracellular space] | several | - | - | -
L phenylalanine reversible transport via proton symport | H+ [extracellular space] + L-Phenylalanine [extracellular space] <-> H+ [cytosol] + L-Phenylalanine [cytosol] | several | - | - | -
O Phospho L serine transport in via proton symport | H+ [extracellular space] + O-Phospho-L-serine [extracellular space] <-> H+ [cytosol] + O-Phospho-L-serine [cytosol] | several | - | - | -
Riboflavin transport in via proton symport | H+ [extracellular space] + Riboflavin [extracellular space] -> H+ [cytosol] + Riboflavin [cytosol] | several | - | - | -
L serine reversible transport via proton symport | H+ [extracellular space] + L-Serine [extracellular space] <-> H+ [cytosol] + L-Serine [cytosol] | several | - | - | -
Sulfur diffusion | Sulfur [extracellular space] <-> Sulfur [cytosol] | several | - | none (spontaneous) | -
Thymine transport inout via proton symport | H+ [extracellular space] + Thymine [extracellular space] <-> H+ [cytosol] + Thymine [cytosol] | several | - | - | -
Tetradecanoate transport via proton symport | H+ [periplasm] + Tetradecanoate (n-C14:0) [periplasm] -> H+ [cytosol] + Tetradecanoate (n-C14:0) [cytosol] | several | - | - | -
L tyrosine reversible transport via proton symport | H+ [extracellular space] + L-Tyrosine [extracellular space] <-> H+ [cytosol] + L-Tyrosine [cytosol] | several | - | - | -
UMP transport in via proton symport | H+ [extracellular space] + UMP [extracellular space] <-> H+ [cytosol] + UMP [cytosol] | several | - | - | -
Zinc transport via ABC system | ATP [cytosol] + H2O [cytosol] + Zinc [extracellular space] -> ADP [cytosol] + H+ [cytosol] + Phosphate [cytosol] + Zinc [cytosol] | several | 3.6.3.5 | - | -

Subsystem: Transport